One subsystem of EMBL GEMs Hymenobacter glacialis CCM 8648, a genome-scale metabolic model of Hymenobacter glacialis CCM 8648: 94 reactions and 47 genes.
The model file names no subsystems; reactions are grouped by the subsystem or pathway that their identifiers have in BiGG, VMH, KEGG or MetaCyc, so a group may be only a fragment of its pathway.

1. Adenylate kinase, EC 2.7.4.3
   AMP + ATP ⇌ 2 ADP  (cytosol)
   Genes: WP_070735214.1

2. Adentylate kinase (GTP), EC 2.7.4.4
   AMP + GTP ⇌ ADP + GDP  (cytosol)
   Genes: WP_070735214.1 or WP_070735592.1

3. AMP nucleosidase, EC 3.2.2.4
   AMP + H2O → Adenine + Alpha-D-Ribose 5-phosphate  (cytosol)
   Genes: WP_070732214.1

4. Adenine deaminase, EC 3.5.4.2
   Adenine + H+ + H2O → Hypoxanthine + Ammonium  (cytosol)
   Genes: WP_070732876.1 or WP_070733992.1 or WP_070735257.1

5. Hypoxanthine dehydrogenase, EC 1.17.1.4
   H2O + Hypoxanthine + NAD+ → H+ + NADH + Xanthine  (cytosol)
   Genes: WP_070733022.1 or WP_070736204.1 or (WP_070735365.1 and WP_070735366.1)

6. Purine-nucleoside phosphorylase (Xanthosine), EC 2.4.2.1
   Phosphate + Xanthosine ⇌ Alpha-D-Ribose 1-phosphate + Xanthine  (cytosol)
   Genes: WP_070734853.1

7. Purine-nucleoside phosphorylase (Adenosine), EC 2.4.2.1
   Adenosine + Phosphate ⇌ Adenine + Alpha-D-Ribose 1-phosphate  (cytosol)
   Genes: WP_070734853.1

8. Adenine phosphoribosyltransferase, EC 2.4.2.8
   Adenine + 5-Phospho-alpha-D-ribose 1-diphosphate → AMP + Diphosphate  (cytosol)
   Genes: WP_070735215.1

9. Purine-nucleoside phosphorylase (Deoxyadenosine), EC 2.4.2.1
   Deoxyadenosine + Phosphate ⇌ 2-Deoxy-D-ribose 1-phosphate + Adenine  (cytosol)
   Genes: WP_070734853.1

10. Deoxyuridine phosphorylase, EC 2.4.2.4
   Deoxyuridine + Phosphate ⇌ 2-Deoxy-D-ribose 1-phosphate + Uracil  (cytosol)
   Genes: WP_070734853.1

11. Purine-nucleoside phosphorylase (Deoxyguanosine), EC 2.4.2.4
   Deoxyguanosine + Phosphate ⇌ 2-Deoxy-D-ribose 1-phosphate + Guanine  (cytosol)
   Genes: WP_070734853.1

12. Purine-nucleoside phosphorylase (Deoxyinosine), EC 2.4.2.4
   Deoxyinosine + Phosphate ⇌ 2-Deoxy-D-ribose 1-phosphate + Hypoxanthine  (cytosol)
   Genes: WP_070734853.1

13. Hypoxanthine phosphoribosyltransferase (Hypoxanthine), EC 2.4.2.8
   Hypoxanthine + 5-Phospho-alpha-D-ribose 1-diphosphate → IMP + Diphosphate  (cytosol)
   Genes: WP_070735215.1

14. Purine-nucleoside phosphorylase (Inosine), EC 2.4.2.15
   Inosine + Phosphate ⇌ Hypoxanthine + Alpha-D-Ribose 1-phosphate  (cytosol)
   Genes: WP_070734853.1

15. Purine-nucleoside phosphorylase (Guanosine), EC 2.4.2.15
   Guanosine + Phosphate ⇌ Guanine + Alpha-D-Ribose 1-phosphate  (cytosol)
   Genes: WP_070734853.1

16. Guanine deaminase, EC 3.5.4.3
   Guanine + H+ + H2O → Ammonium + Xanthine  (cytosol)
   Genes: WP_070735367.1

17. Xanthine dehydrogenase, EC 1.17.1.4
   H2O + NAD+ + Xanthine → H+ + NADH + Urate  (cytosol)
   Genes: WP_070733022.1 or WP_070736204.1 or (WP_070735365.1 and WP_070735366.1)

18. Xanthine phosphoribosyltransferase, EC 2.4.2.8
   5-Phospho-alpha-D-ribose 1-diphosphate + Xanthine → Diphosphate + Xanthosine 5'-phosphate  (cytosol)
   Genes: WP_070735215.1

19. 5'-nucleotidase (XMP), EC 3.1.3.5
   H2O + Xanthosine 5'-phosphate → Phosphate + Xanthosine  (cytosol)
   Genes: WP_070734507.1

20. Guanine phosphoribosyltransferase, EC 2.4.2.8
   Guanine + 5-Phospho-alpha-D-ribose 1-diphosphate → GMP + Diphosphate  (cytosol)
   Genes: WP_070735215.1

21. Guanylate kinase (GMP:ATP), EC 2.7.4.8
   ATP + GMP ⇌ ADP + GDP  (cytosol)
   Genes: WP_070735592.1

22. 5'-nucleotidase (GMP), EC 3.1.3.5
   GMP + H2O → Guanosine + Phosphate  (cytosol)
   Genes: WP_070734507.1

23. Pyrimidine-nucleoside phosphorylase (uracil), EC 2.4.2.3
   Phosphate + Uridine ⇌ Alpha-D-Ribose 1-phosphate + Uracil  (cytosol)
   Genes: WP_070733359.1

24. Uracil phosphoribosyltransferase, EC 2.4.2.9
   5-Phospho-alpha-D-ribose 1-diphosphate + Uracil → Diphosphate + UMP  (cytosol)
   Genes: WP_070735080.1

25. 5'-nucleotidase (UMP), EC 3.1.3.5
   H2O + UMP → Phosphate + Uridine  (cytosol)
   Genes: WP_070734507.1 or WP_070735642.1

26. Uridine kinase  ATPUridine, EC 2.7.1.48
   ATP + Uridine → ADP + H+ + UMP  (cytosol)
   Genes: WP_070736094.1

27. UMP kinase, EC 2.7.4.4
   ATP + UMP ⇌ ADP + UDP  (cytosol)
   Genes: WP_070735375.1 or WP_070736528.1 or WP_083321081.1

28. Uridine kinase (GTP:Uridine), EC 2.7.1.48
   GTP + Uridine → GDP + H+ + UMP  (cytosol)
   Genes: WP_070736094.1

29. Ap4A synthetase, EC 2.7.7
   2 ATP + H+ → P1,P4-Bis(5'-adenosyl) tetraphosphate + Diphosphate  (cytosol)
   Genes: WP_070735465.1

30. Ap4A hydrolase, EC 3.6.1.41
   P1,P4-Bis(5'-adenosyl) tetraphosphate + H2O → 2 ADP + 2 H+  (cytosol)
   Genes: WP_083320676.1

31. ATP amine hydrolysis (spontaneous), EC 3.5.4.18
   ATP + H+ + H2O → ITP + Ammonium  (cytosol)
   Genes: none (spontaneous)

32. Adentylate kinase (ITP)
   AMP + ITP ⇌ ADP + IDP  (cytosol)
   Genes: WP_070735214.1

33. Nucleoside-triphosphatase (ITP), EC 3.6.1.5
   H2O + ITP → H+ + IDP + Phosphate  (cytosol)
   Genes: WP_070733883.1

34. Nucleoside triphosphate pyrophosphorylase (itp), EC 3.6.1.8
   H2O + ITP → H+ + IMP + Diphosphate  (cytosol)
   Genes: WP_070733092.1

35. Cytosine deaminase, EC 3.5.4.1
   Cytosine + H+ + H2O → Ammonium + Uracil  (cytosol)
   Genes: WP_070724343.1 or WP_083320962.1

36. Cytidylate kinase (CMP), EC 2.7.4.25
   ATP + CMP ⇌ ADP + CDP  (cytosol)
   Genes: WP_070735375.1 or WP_070736528.1

37. Nucleoside-diphosphate kinase (ATP:CDP), EC 2.7.4.6
   ATP + CDP ⇌ ADP + CTP  (cytosol)
   Genes: WP_070734593.1

38. Nucleoside-triphosphatase (CTP), EC 3.6.1.5
   CTP + H2O → CDP + H+ + Phosphate  (cytosol)
   Genes: WP_070733883.1

39. Pyruvate kinase(4), EC 2.7.1.40
   CDP + H+ + Phosphoenolpyruvate → CTP + Pyruvate  (cytosol)
   Genes: WP_070733686.1

40. Nucleoside triphosphate pyrophosphorylase (ctp), EC 3.6.1.8
   CTP + H2O → CMP + H+ + Diphosphate  (cytosol)
   Genes: WP_070732917.1 or WP_070733092.1

41. Ribonucleoside triphosphate reductase  CTP, EC 1.17.4.2
   CTP + Reduced thioredoxin → DCTP + H2O + Oxidized thioredoxin  (cytosol)
   Genes: WP_070733560.1

42. DCTP deaminase, EC 3.5.4.13
   DCTP + H+ + H2O → DUTP + Ammonium  (cytosol)
   Genes: WP_070736290.1

43. DUTP diphosphatase, EC 3.6.1.23
   DUTP + H2O → DUMP + H+ + Diphosphate  (cytosol)
   Genes: WP_070732406.1 or WP_070733092.1

44. 5'-nucleotidase (dUMP), EC 3.1.3.89
   DUMP + H2O → Deoxyuridine + Phosphate  (cytosol)
   Genes: WP_070734507.1 or WP_070735642.1

45. Deoxyuridine kinase (ATP:Deoxyuridine), EC 2.7.1.21
   ATP + Deoxyuridine → ADP + DUMP + H+  (cytosol)
   Genes: WP_083320961.1

46. Thymidylate synthase, EC 2.1.1.45
   DUMP + 5,10-Methylenetetrahydrofolate → 7,8-Dihydrofolate + DTMP  (cytosol)
   Genes: WP_070733554.1 or WP_070734237.1

47. DTMP kinase, EC 2.7.4.9
   ATP + DTMP ⇌ ADP + DTDP  (cytosol)

48. Nucleoside-diphosphate kinase (ATP:dTDP), EC 2.7.4.6
   ATP + DTDP ⇌ ADP + DTTP  (cytosol)
   Genes: WP_070734593.1

49. Nucleoside triphosphate pyrophosphorylase (dttp), EC 3.6.1.19
   DTTP + H2O → DTMP + H+ + Diphosphate  (cytosol)
   Genes: WP_070733092.1

50. 5'-nucleotidase (dTMP), EC 3.1.3.89
   DTMP + H2O → Phosphate + Thymidine  (cytosol)
   Genes: WP_070734507.1 or WP_070735642.1

51. Thymidine kinase (ATP:thymidine), EC 2.7.1.21
   ATP + Thymidine → ADP + DTMP + H+  (cytosol)
   Genes: WP_083320961.1

52. Uridylate kinase (dUMP), EC 2.7.4.9
   ATP + DUMP ⇌ ADP + DUDP  (cytosol)
   Genes: WP_070735375.1

53. Nucleoside-diphosphate kinase (ATP:dUDP), EC 2.7.4.6
   ATP + DUDP ⇌ ADP + DUTP  (cytosol)
   Genes: WP_070734593.1

54. Nucleoside-diphosphate kinase (ATP:dCDP), EC 2.7.4.6
   ATP + DCDP ⇌ ADP + DCTP  (cytosol)
   Genes: WP_070734593.1

55. Nucleoside triphosphate pyrophosphorylase (dctp), EC 3.6.1.65
   DCTP + H2O → DCMP + H+ + Diphosphate  (cytosol)
   Genes: WP_070732917.1 or WP_070733092.1

56. Cytidylate kinase (dCMP), EC 2.7.4.25
   ATP + DCMP ⇌ ADP + DCDP  (cytosol)
   Genes: WP_070735375.1

57. 5'-nucleotidase (dCMP), EC 3.1.3.89
   DCMP + H2O → Deoxycytidine + Phosphate  (cytosol)
   Genes: WP_070734507.1

58. Deoxycytidine deaminase, EC 3.5.4.5
   Deoxycytidine + H+ + H2O → Deoxyuridine + Ammonium  (cytosol)
   Genes: WP_070733849.1

59. Ribonucleoside-diphosphate reductase (CDP), EC 1.17.4.1
   CDP + Reduced thioredoxin → DCDP + H2O + Oxidized thioredoxin  (cytosol)
   Genes: WP_070733656.1 or (WP_070734150.1 and WP_070734152.1) or (WP_070733560.1 and WP_070734150.1 and WP_070734152.1)

60. GTP amine hydrolysis (spontaneous)
   GTP + H+ + H2O → Ammonium + XTP  (cytosol)
   Genes: none (spontaneous)

61. Nucleoside triphosphate pyrophosphorylase (xtp), EC 3.6.1.66
   H2O + XTP → H+ + Diphosphate + Xanthosine 5'-phosphate  (cytosol)
   Genes: WP_070736096.1

62. Nucleoside-diphosphate kinase (ATP:GDP), EC 2.7.4.6
   ATP + GDP ⇌ ADP + GTP  (cytosol)
   Genes: WP_070734593.1

63. Nucleoside-diphosphate kinase (ATP:UDP), EC 2.7.4.6
   ATP + UDP ⇌ ADP + UTP  (cytosol)
   Genes: WP_070734593.1

64. Nucleoside triphosphate pyrophosphorylase (utp), EC 3.6.1.8
   H2O + UTP → H+ + Diphosphate + UMP  (cytosol)
   Genes: WP_070733092.1

65. Ribonucleoside triphosphate reductase  UTP, EC 1.17.4.2
   Reduced thioredoxin + UTP → DUTP + H2O + Oxidized thioredoxin  (cytosol)
   Genes: WP_070733560.1

66. Nicotinate-nucleotide adenylyltransferase, EC 2.7.7.18
   ATP + H+ + Nicotinate D-ribonucleotide ⇌ Deamino-NAD+ + Diphosphate  (cytosol)
   Genes: WP_070735591.1

67. 5'-nucleotidase (CMP), EC 3.1.3.91
   CMP + H2O → Cytidine + Phosphate  (cytosol)
   Genes: WP_070734507.1 or WP_083320767.1

68. Cytidine deaminase, EC 3.5.4.5
   Cytidine + H+ + H2O → Ammonium + Uridine  (cytosol)
   Genes: WP_070733849.1

69. ATP:cytidine 5'-phosphotransferase, EC 2.7.1.48
   ATP + Cytidine → ADP + CMP + H+  (cytosol)
   Genes: WP_070736094.1

70. Cytidine kinase (GTP), EC 2.7.1.48
   Cytidine + GTP → CMP + GDP + H+  (cytosol)
   Genes: WP_070736094.1

71. 5'-nucleotidase (AMP), EC 3.1.3.5
   AMP + H2O → Adenosine + Phosphate  (cytosol)
   Genes: WP_070734507.1 or WP_083320767.1

72. Adenosine kinase, EC 2.7.1.74
   Adenosine + ATP → ADP + AMP + H+  (cytosol)
   Genes: WP_070735058.1 or WP_070735214.1 or WP_070735490.1

73. Nucleoside-triphosphatase (GTP), EC 3.6.5.6
   GTP + H2O → GDP + H+ + Phosphate  (cytosol)
   Genes: WP_070733883.1

74. Nucleoside triphosphate pyrophosphorylase (gtp), EC 3.6.1.8
   GTP + H2O → GMP + H+ + Diphosphate  (cytosol)
   Genes: WP_070733092.1

75. Nucleoside triphosphate pyrophosphorylase (atp), EC 3.6.1.8
   ATP + H2O → AMP + H+ + Diphosphate  (cytosol)
   Genes: WP_070733092.1

76. Pyruvate kinase(2), EC 2.7.1.40
   H+ + Phosphoenolpyruvate + UDP → Pyruvate + UTP  (cytosol)
   Genes: WP_070733686.1

77. Pyruvate kinase(3), EC 2.7.1.40
   GDP + H+ + Phosphoenolpyruvate → GTP + Pyruvate  (cytosol)
   Genes: WP_070733686.1

78. Ribonucleoside-diphosphate reductase (ADP), EC 1.17.4.1
   ADP + Reduced thioredoxin → DADP + H2O + Oxidized thioredoxin  (cytosol)
   Genes: WP_070733656.1 or (WP_070734150.1 and WP_070734152.1) or (WP_070733560.1 and WP_070734150.1 and WP_070734152.1)

79. Deoxyadenylate kinase, EC 2.7.4.3
   ATP + DAMP ⇌ ADP + DADP  (cytosol)
   Genes: WP_070734704.1 or WP_070735214.1

80. Nucleoside-diphosphate kinase (ATP:dADP), EC 2.7.4.6
   ATP + DADP ⇌ ADP + DATP  (cytosol)
   Genes: WP_070734593.1

81. DATP amine hydrolysis (spontaneous)
   DATP + H+ + H2O → DITP + Ammonium  (cytosol)
   Genes: none (spontaneous)

82. Nucleoside triphosphate pyrophosphorylase (ditp), EC 3.6.1.66
   DITP + H2O → DIMP + H+ + Diphosphate  (cytosol)
   Genes: WP_070733092.1 or WP_070736096.1

83. 5'-nucleotidase (dIMP)
   DIMP + H2O → Deoxyinosine + Phosphate  (cytosol)

84. Nucleoside triphosphate pyrophosphorylase (datp), EC 3.6.1.19
   DATP + H2O → DAMP + H+ + Diphosphate  (cytosol)
   Genes: WP_070733092.1

85. 5'-nucleotidase (dAMP), EC 3.1.3.89
   DAMP + H2O → Deoxyadenosine + Phosphate  (cytosol)
   Genes: WP_070734507.1

86. Ribonucleoside-diphosphate reductase (GDP), EC 1.17.4.1
   GDP + Reduced thioredoxin → DGDP + H2O + Oxidized thioredoxin  (cytosol)
   Genes: WP_070733656.1 or (WP_070734150.1 and WP_070734152.1) or (WP_070733560.1 and WP_070734150.1 and WP_070734152.1)

87. Deoxyguanylate kinase (dGMP:ATP), EC 2.7.4.8
   ATP + DGMP ⇌ ADP + DGDP  (cytosol)
   Genes: WP_070735592.1

88. Nucleoside-diphosphate kinase (ATP:dGDP), EC 2.7.4.6
   ATP + DGDP ⇌ ADP + DGTP  (cytosol)
   Genes: WP_070734593.1

89. Nucleoside triphosphate pyrophosphorylase (dgtp), EC 3.6.1.19
   DGTP + H2O → DGMP + H+ + Diphosphate  (cytosol)
   Genes: WP_070733092.1

90. 5'-nucleotidase (dGMP), EC 3.1.3.89
   DGMP + H2O → Deoxyguanosine + Phosphate  (cytosol)
   Genes: WP_070734507.1

91. Nucleoside triphosphate tripolyhydrolase, EC 3.1.5.1
   DGTP + H2O → Deoxyguanosine + Inorganic triphosphate  (cytosol)
   Genes: WP_083321160.1

92. Ribonucleoside-diphosphate reductase (UDP), EC 1.17.4.1
   Reduced thioredoxin + UDP → DUDP + H2O + Oxidized thioredoxin  (cytosol)
   Genes: WP_070733656.1 or (WP_070734150.1 and WP_070734152.1) or (WP_070733560.1 and WP_070734150.1 and WP_070734152.1)

93. Ribonucleoside triphosphate reductase  ATP, EC 1.17.4.2
   ATP + Reduced thioredoxin → DATP + H2O + Oxidized thioredoxin  (cytosol)
   Genes: WP_070733560.1

94. Ribonucleoside triphosphate reductase  GTP, EC 1.17.4.2
   GTP + Reduced thioredoxin → DGTP + H2O + Oxidized thioredoxin  (cytosol)
   Genes: WP_070733560.1

Genes: WP_070732876.1, WP_070733992.1, WP_070735257.1, WP_070735214.1, WP_070735592.1, WP_070735058.1, WP_070735490.1, WP_070735215.1, WP_070732214.1, WP_083320676.1, WP_070735465.1, WP_070724343.1, WP_083320962.1, WP_070733849.1, WP_070736094.1, WP_070735375.1, WP_070736528.1, WP_070734704.1, WP_070736290.1, WP_083320961.1, WP_070734853.1, WP_070732406.1, WP_070733092.1, WP_070735367.1, WP_070733022.1, WP_070736204.1, WP_070735365.1, WP_070735366.1, WP_070734593.1, WP_070735591.1, WP_070734507.1, WP_070735642.1, WP_083320767.1, WP_070733883.1, WP_070736096.1, WP_070732917.1, WP_083321160.1, WP_070733686.1, WP_070733359.1, WP_070733656.1, WP_070734150.1, WP_070734152.1, WP_070733560.1, WP_070733554.1, WP_070734237.1, WP_083321081.1, WP_070735080.1

Subsystem: Nucleotide Salvage Pathway